Nitrogen metabolism - Malus domestica (apple)
KEGG pathway mdm00910
Organism: Malus domestica (apple) (Eukaryotes > Plants > Eudicots > Rose family)
Projected from a reference pathway through KEGG orthologs, so not all of it need apply to this organism.
Class: Metabolism > Energy metabolism

[Assimilatory nitrate reduction, nitrate => ammonia (module M00531, complete in this genome)]
Step 1: Nitrate => Nitrite. Nitrite + NAD+ + H2O <=> Nitrate + NADH + H+ (R00794, EC 1.7.1.1, 1.7.1.2). Catalysed by nitrate reductase (NAD(P)H): 103439424. Alternatively: Nitrite + NADP+ + H2O <=> Nitrate + NADPH + H+ (R00796, EC 1.7.1.2, 1.7.1.3). Catalysed by nitrate reductase (NAD(P)H): 103439424.
Step 2: Nitrite => Ammonia. Ammonia + 2 H2O + 6 Oxidized ferredoxin <=> Nitrite + 6 Reduced ferredoxin + 6 H+ (R00790, EC 1.7.7.1). Catalysed by ferredoxin-nitrite reductase: 103436487.

[Further reactions]
  Ammonia => L-Glutamine. ATP + L-Glutamate + Ammonia <=> ADP + Orthophosphate + L-Glutamine (R00253, EC 6.3.1.2). Catalysed by glutamine synthetase: 103403399, 103414194, 103417448, 103421902, 103425668, 103453050, 114821104.
  L-Glutamine => L-Glutamate. 2 L-Glutamate + 2 Oxidized ferredoxin <=> L-Glutamine + 2-Oxoglutarate + 2 Reduced ferredoxin + 2 H+ (R00021, EC 1.4.7.1). Catalysed by glutamate synthase (ferredoxin): 114820893.
  L-Glutamate <=> Ammonia. L-Glutamate + NAD+ + H2O <=> 2-Oxoglutarate + Ammonia + NADH + H+ (R00243, EC 1.4.1.3). Catalysed by glutamate dehydrogenase (NAD(P)+): 103438445, 103449307, 103453876, 114819179, 114824344.
  L-Glutamate <=> Ammonia. L-Glutamate + NADP+ + H2O <=> 2-Oxoglutarate + Ammonia + NADPH + H+ (R00248, EC 1.4.1.3). Catalysed by glutamate dehydrogenase (NAD(P)+): 103438445, 103449307, 103453876, 114819179, 114824344.
  CO2 => HCO3-. HCO3- + H+ <=> CO2 + H2O (R10092, EC 4.2.1.1). Catalysed by carbonic anhydrase: 103425814, 103446618, 103450022, 114824124.
  HCO3- + Cyanate => Carbamate. Cyanate + H+ + HCO3- <=> CO2 + Carbamate (R03546, EC 4.2.1.104). Catalysed by cyanate lyase: 103430865.
  Formamide => Ammonia + Formate. Formamide + H2O <=> Formate + Ammonia (R00524, EC 3.5.1.49). Catalysed by formamidase: 103431619.

[Other genes on the map]
  103413242: high affinity nitrate transporter 2.4-like [K02575]
  103421471: high affinity nitrate transporter 2.7-like [K02575]
  103452006: high affinity nitrate transporter 2.5 [K02575]
  114822587: high affinity nitrate transporter 2.7-like [K02575]

[Modules complete in this genome]
  Assimilatory nitrate reduction, nitrate => ammonia (M00531)
